Mitophagy - yeast - Pochonia chlamydosporia
KEGG pathway pchm04139
Organism: Pochonia chlamydosporia (Eukaryotes > Fungi > Ascomycetes > Sordariomycetes)
Derived from the reference map by orthology, which does not show that the pathway is active here.
Only part of this genome's gene assignments is listed here.
Class: Cellular Processes > Transport and catabolism

## Interactions and regulation (reference wiring, genes placed by orthology)
* Sirolimus (JAN/USAN/INN) is linked to VFPPC_01262 [MTOR] (relation type not given).
* VFPPC_01262 [MTOR] activates the complex of VFPPC_06231 [SNRPD3] + VFPPC_11074 [SIN3A].
* VFPPC_04994 [PRKCA] activates VFPPC_08073 [BCK1] by phosphorylation.
* VFPPC_08073 [BCK1] activates VFPPC_02783 [MKK1_2] by phosphorylation.
* VFPPC_02783 [MKK1_2] activates VFPPC_09408 [MAPK7] by phosphorylation.
* VFPPC_08564 [PBS2] activates VFPPC_14511 [P38] by phosphorylation.
* VFPPC_14511 [P38] indirectly activates VFPPC_08450 [CSNK2A]/VFPPC_08664 [CSNK2A].
* VFPPC_06953 [MDM10] activates VFPPC_05521 [DNM1L].
* VFPPC_05521 [DNM1L] activates VFPPC_00285 [ATG11].

## Genes
* VFPPC_07745: phosphatidylinositol-4-phosphate 5-kinase its3 [K00889; EC 2.7.1.68]
* VFPPC_04348: DNA polymerase gamma [K02332; EC 2.7.7.7]
* VFPPC_04994: protein kinase c [K02677; EC 2.7.11.13]
* VFPPC_08450: casein kinase II [K03097; EC 2.7.11.1]
* VFPPC_08664: CMGC\/CK2 protein kinase [K03097; EC 2.7.11.1]
* VFPPC_14511: mitogen-activated protein kinase sty1 [K04441; EC 2.7.11.24]
* VFPPC_09408: mitogen-activated protein kinase spm1 [K04464; EC 2.7.11.24]
* VFPPC_01262: phosphatidylinositol 3-kinase tor2 [K07203; EC 2.7.11.1]
* VFPPC_04383: serine/threonine protein kinase (Pdd7p) [K08269; EC 2.7.11.1]
* VFPPC_02783: MAP kinase kinase skh1\/pek1 [K08294; EC 2.7.12.2]
* VFPPC_00285: Taz1-interacting factor 1 [K08330]
* VFPPC_12995: ubiquitin domain of GABA-receptor-associated protein [K08341]
* VFPPC_06231: small nuclear ribonucleoprotein Sm D3 [K11088]
* VFPPC_08564: protein kinase wis1 [K11227; EC 2.7.12.2]
* VFPPC_08073: STE\/STE11\/BCK1 protein kinase [K11229; EC 2.7.11.25]
* VFPPC_13237: response regulator receiver domain-containing protein [K11231; EC 2.7.13.3]
* VFPPC_11074: paired amphipathic helix repeat domain-containing protein [K11644]
* VFPPC_09503: ubiquitin C-terminal hydrolase [K11841; EC 3.4.19.12]
* VFPPC_05521: dynamin-2 [K17065; EC 3.6.5.5]
* VFPPC_06953: mitochondrial inheritance component MDM10 [K17774]
* VFPPC_08789: MRS7 family protein [K17800]
* VFPPC_00866: protein phosphatase 2c [K19708; EC 3.1.3.16, 3.1.3.43]
* VFPPC_15140: hypothetical protein [K19717]
